Purine nucleoside salvage in Lutibacter maritimus

Class: Purine metabolism. Proteins placed by automatic annotation (unreviewed entries).

Other members. Genes: SAMN04488006_2772 (A0A1I6S3D7)
